L-leucine biosynthesis in Alkalicoccus daliensis

Class: Amino-acid biosynthesis. Proteins placed by automatic annotation (unreviewed entries).

Sub-pathway: L-leucine from 3-methyl-2-oxobutanoate
Step 1 of 4: 2-isopropylmalate synthase (EC 2.3.3.13). Genes: leuA (SAMN04488053_11054, A0A1H0I974)
  3-methyl-2-oxobutanoate + acetyl-CoA + H2O = (2S)-2-isopropylmalate + CoA + H(+) [RHEA:21524]
Step 2 of 4: 3-isopropylmalate dehydratase (EC 4.2.1.33). Genes: leuC (SAMN04488053_11052, A0A1H0I8X0), leuD (SAMN04488053_11051, A0A1H0I9C7)
  (2R,3S)-3-isopropylmalate = (2S)-2-isopropylmalate [RHEA:32287]
Step 3 of 4: 3-isopropylmalate dehydrogenase (EC 1.1.1.85). Genes: leuB (SAMN04488053_11053, A0A1H0I960)
  (2R,3S)-3-isopropylmalate + NAD(+) = 4-methyl-2-oxopentanoate + CO2 + NADH [RHEA:32271]
Step 4 of 4: branched-chain-amino-acid transaminase (EC 2.6.1.42). Genes: ilvE (SAMN04488053_11059, A0A1H0I9F9)
  L-leucine + 2-oxoglutarate = 4-methyl-2-oxopentanoate + L-glutamate [RHEA:18321]
  L-valine + 2-oxoglutarate = 3-methyl-2-oxobutanoate + L-glutamate [RHEA:24813]
  L-isoleucine + 2-oxoglutarate = (S)-3-methyl-2-oxopentanoate + L-glutamate [RHEA:24801]
Step 4 of 4: branched-chain-amino-acid transaminase (EC 2.6.1.42). Genes: SAMN04488053_101515 (A0A1H0AJE7)
  L-valine + 2-oxoglutarate = 3-methyl-2-oxobutanoate + L-glutamate [RHEA:24813]
  L-isoleucine + 2-oxoglutarate = (S)-3-methyl-2-oxopentanoate + L-glutamate [RHEA:24801]
  L-leucine + 2-oxoglutarate = 4-methyl-2-oxopentanoate + L-glutamate [RHEA:18321]
